MapMan bin: Amino acid metabolism > biosynthesis > aspartate family > aspartate-derived amino acids > isoleucine > ketol-acid reductoisomerase
Species: Beta vulgaris
Database: MapMan bin assignment (PLAZA 5.0)
Identifier: 4.1.2.2.8.4
Parent bin: Amino acid metabolism > biosynthesis > aspartate family > aspartate-derived amino acids > isoleucine

Genes assigned to this bin (1):
- EL10Ac9g20918
